A KEGG organism pathway
Organism: Lottia gigantea (owl limpet) (Eukaryotes > Animals > other Protostomes > Mollusks)
Genes are placed on KEGG's reference pathway by orthology. The organism may not use every step.

[Genes]
* LOTGIDRAFT_234130: hypothetical protein [K05701]
* LOTGIDRAFT_233112: hypothetical protein [K10382]
* LOTGIDRAFT_237159: hypothetical protein [K10382]
* LOTGIDRAFT_144813: hypothetical protein [K06240]
* LOTGIDRAFT_164938: hypothetical protein [K06240]
* LOTGIDRAFT_154576: hypothetical protein [K06237]
* LOTGIDRAFT_123261: hypothetical protein [K28344]
* LOTGIDRAFT_120391: hypothetical protein [K05619; EC 2.3.2.13]
* LOTGIDRAFT_122446: hypothetical protein [K05619; EC 2.3.2.13]
* LOTGIDRAFT_188829: hypothetical protein [K05619; EC 2.3.2.13]
* LOTGIDRAFT_231723: hypothetical protein [K05619; EC 2.3.2.13]
* LOTGIDRAFT_214031: hypothetical protein [K10249; EC 2.3.1.199]
* LOTGIDRAFT_205996: hypothetical protein [K08745; EC 6.2.1.-]
* LOTGIDRAFT_182203: hypothetical protein [K00654; EC 2.3.1.50]
* LOTGIDRAFT_206050: hypothetical protein [K00654; EC 2.3.1.50]
* LOTGIDRAFT_212374: hypothetical protein [K00654; EC 2.3.1.50]
* LOTGIDRAFT_233207: hypothetical protein [K00654; EC 2.3.1.50]
* LOTGIDRAFT_213963: hypothetical protein [K04708; EC 1.1.1.102]
* LOTGIDRAFT_219704: hypothetical protein [K13699; EC 2.3.1.51]
* LOTGIDRAFT_120942: hypothetical protein [K00720; EC 2.4.1.80]
* LOTGIDRAFT_214304: hypothetical protein [K00720; EC 2.4.1.80]
* LOTGIDRAFT_235024: hypothetical protein [K00720; EC 2.4.1.80]
* LOTGIDRAFT_101222: hypothetical protein [K01201; EC 3.2.1.45]
* LOTGIDRAFT_158016: hypothetical protein [K01201; EC 3.2.1.45]
* LOTGIDRAFT_161662: hypothetical protein [K17108; EC 3.2.1.45]
* LOTGIDRAFT_237752: hypothetical protein [K17108; EC 3.2.1.45]
* LOTGIDRAFT_184125: hypothetical protein [K04382; EC 3.1.3.16]
* LOTGIDRAFT_219170: hypothetical protein [K03456]
* LOTGIDRAFT_191583: hypothetical protein [K04354]
* LOTGIDRAFT_110627: hypothetical protein [K11583]
* LOTGIDRAFT_125808: hypothetical protein [K11583]
* LOTGIDRAFT_133243: hypothetical protein [K11584]
* LOTGIDRAFT_201847: hypothetical protein [K11584]
* LOTGIDRAFT_112524: hypothetical protein [K01349; EC 3.4.21.75]
* LOTGIDRAFT_106924: hypothetical protein [K08664; EC 3.4.21.-]
* LOTGIDRAFT_209547: hypothetical protein [K01745; EC 4.3.1.3]

This pathway is Cornified envelope formation - Lottia gigantea (owl limpet).
KEGG pathway lgi04382
Class: Organismal Systems > Development and regeneration
